# Lysine degradation - Azonexus hydrophilus
KEGG pathway ahv00310
Organism: Azonexus hydrophilus (Prokaryotes > Bacteria > Betaproteobacteria > Azonexus)
Genes are placed on KEGG's reference pathway by orthology. The organism may not use every step.
Class: Metabolism > Amino acid metabolism

Reactions
  5-Oxopentanoate <=> Glutarate. 5-Oxopentanoate + NAD+ + H2O <=> Glutarate + NADH + H+ (R02401, EC 1.2.1.20). Catalysed by succinate-semialdehyde dehydrogenase / glutarate-semialdehyde dehydrogenase: AADV58_03365.
  Glutaryl-CoA => Crotonoyl-CoA. Glutaryl-CoA + Electron-transferring flavoprotein <=> Crotonoyl-CoA + Reduced electron-transferring flavoprotein + CO2 (R02488, EC 1.3.8.6). Catalysed by glutaryl-CoA dehydrogenase: AADV58_05205.
  Crotonoyl-CoA => (S)-3-Hydroxybutanoyl-CoA. (S)-3-Hydroxybutanoyl-CoA <=> Crotonoyl-CoA + H2O (R03026, EC 4.2.1.17). Catalysed by enoyl-CoA hydratase: AADV58_00605, AADV58_15465; 3-hydroxyacyl-CoA dehydrogenase / enoyl-CoA hydratase / 3-hydroxybutyryl-CoA epimerase: AADV58_08185.
  (S)-3-Hydroxybutanoyl-CoA <=> Acetoacetyl-CoA. (S)-3-Hydroxybutanoyl-CoA + NAD+ <=> Acetoacetyl-CoA + NADH + H+ (R01975, EC 1.1.1.35). Catalysed by 3-hydroxyacyl-CoA dehydrogenase / enoyl-CoA hydratase / 3-hydroxybutyryl-CoA epimerase: AADV58_08185.
  Acetoacetyl-CoA => Acetyl-CoA. 2 Acetyl-CoA <=> CoA + Acetoacetyl-CoA (R00238, EC 2.3.1.9). Catalysed by acetyl-CoA C-acetyltransferase: AADV58_01040, AADV58_07120, AADV58_08180.
  [Dihydrolipoyllysine-residue succinyltransferase] S-glutaryldihydrolipoyllysine => Glutaryl-CoA. Glutaryl-CoA + Enzyme N6-(dihydrolipoyl)lysine <=> CoA + [Dihydrolipoyllysine-residue succinyltransferase] S-glutaryldihydrolipoyllysine (R02571, EC 2.3.1.61). Catalysed by 2-oxoglutarate dehydrogenase E2 component (dihydrolipoamide succinyltransferase): odhB (AADV58_11910).
  Enzyme N6-(dihydrolipoyl)lysine => Enzyme N6-(lipoyl)lysine. Enzyme N6-(dihydrolipoyl)lysine + NAD+ <=> Enzyme N6-(lipoyl)lysine + NADH + H+ (R07618, EC 1.8.1.4). Catalysed by dihydrolipoyl dehydrogenase: lpdA (AADV58_04080), lpdA (AADV58_11905).
  D-Lysine <=> 6-Amino-2-oxohexanoate. D-Lysine + 2-Oxo acid <=> 6-Amino-2-oxohexanoate + D-Amino acid (R02851, EC 2.6.1.21). Catalysed by D-alanine transaminase: AADV58_00065.
